# Protein homeostasis > ubiquitin-proteasome system > ubiquitin-fold protein conjugation > Cullin-based ubiquitylation complexes > CUL4-DDB1 E3 ubiquitin ligase complexes

Organism: Marchantia polymorpha
Source: MapMan bin assignment (MapMan store resource 538)

Protein homeostasis > ubiquitin-proteasome system > ubiquitin-fold protein conjugation > Cullin-based ubiquitylation complexes > CUL4-DDB1 E3 ubiquitin ligase complexes > scaffold component CUL4 (1):
- mapoly0043s0127

Protein homeostasis > ubiquitin-proteasome system > ubiquitin-fold protein conjugation > Cullin-based ubiquitylation complexes > CUL4-DDB1 E3 ubiquitin ligase complexes > core adapter component DDB1 (1):
- mapoly0054s0064

Protein homeostasis > ubiquitin-proteasome system > ubiquitin-fold protein conjugation > Cullin-based ubiquitylation complexes > CUL4-DDB1 E3 ubiquitin ligase complexes > COP10-DET1 module (2):
mapoly0064s0101, mapoly0074s0046

Protein homeostasis > ubiquitin-proteasome system > ubiquitin-fold protein conjugation > Cullin-based ubiquitylation complexes > CUL4-DDB1 E3 ubiquitin ligase complexes > substrate adaptor activities (5):
mapoly0143s0030, mapoly0034s0106, mapoly0100s0059, mapoly0020s0160, mapoly0005s0266

Identifier: 19.2.2.8.3
Parent bin: Protein homeostasis > ubiquitin-proteasome system > ubiquitin-fold protein conjugation > Cullin-based ubiquitylation complexes
Child terms with annotated genes: Protein homeostasis > ubiquitin-proteasome system > ubiquitin-fold protein conjugation > Cullin-based ubiquitylation complexes > CUL4-DDB1 E3 ubiquitin ligase complexes > scaffold component CUL4 (1); Protein homeostasis > ubiquitin-proteasome system > ubiquitin-fold protein conjugation > Cullin-based ubiquitylation complexes > CUL4-DDB1 E3 ubiquitin ligase complexes > core adapter component DDB1 (1); Protein homeostasis > ubiquitin-proteasome system > ubiquitin-fold protein conjugation > Cullin-based ubiquitylation complexes > CUL4-DDB1 E3 ubiquitin ligase complexes > COP10-DET1 module (2); Protein homeostasis > ubiquitin-proteasome system > ubiquitin-fold protein conjugation > Cullin-based ubiquitylation complexes > CUL4-DDB1 E3 ubiquitin ligase complexes > substrate adaptor activities (5)
